# Lysine degradation - Microcystis ichthyoblabe
KEGG pathway micd00310
Organism: Microcystis ichthyoblabe (Prokaryotes > Bacteria > Cyanobacteriota > Microcystis)
Genes are placed on KEGG's reference pathway by orthology. The organism may not use every step.
Only part of this genome's gene assignments is listed here.
Class: Metabolism > Amino acid metabolism

Reactions
Acetoacetyl-CoA => Acetyl-CoA. 2 Acetyl-CoA <=> CoA + Acetoacetyl-CoA (R00238, EC 2.3.1.9). Catalysed by acetyl-CoA C-acetyltransferase: phaA (ACQY1Y_18360).
Enzyme N6-(dihydrolipoyl)lysine => Enzyme N6-(lipoyl)lysine. Enzyme N6-(dihydrolipoyl)lysine + NAD+ <=> Enzyme N6-(lipoyl)lysine + NADH + H+ (R07618, EC 1.8.1.4). Catalysed by dihydrolipoyl dehydrogenase: lpdA (ACQY1Y_12635).
